# Solute transport > carrier-mediated transport > MFS superfamily > DHA-1 family

Organism: Lotus japonicus
Source: MapMan bin assignment (PLAZA 5.0)

Solute transport > carrier-mediated transport > MFS superfamily > DHA-1 family > metal chelator transporter (ZIF/TOM) (8):
- Lj1g0003730
- Lj1g0021965
- Lj3g0001460
- Lj3g0002808
- Lj3g0007406
- Lj3g0012843
- Lj3g0019011
- Lj3g0028032

Solute transport > carrier-mediated transport > MFS superfamily > DHA-1 family > metal chelator transporter (TCR) (3):
Lj1g0018827 Lj5g0002157 Lj5g0003680

Solute transport > carrier-mediated transport > MFS superfamily > DHA-1 family > phosphate transporter (PHT5) (2):
Lj1g0022208 Lj2g0019334

Identifier: 24.2.2.2
Parent bin: Solute transport > carrier-mediated transport > MFS superfamily
Child terms with annotated genes: Solute transport > carrier-mediated transport > MFS superfamily > DHA-1 family > metal chelator transporter (ZIF/TOM) (8); Solute transport > carrier-mediated transport > MFS superfamily > DHA-1 family > metal chelator transporter (TCR) (3); Solute transport > carrier-mediated transport > MFS superfamily > DHA-1 family > phosphate transporter (PHT5) (2)
